Pathway: Pinene, camphor and geraniol degradation - Cronobacter condimenti
KEGG pathway ccon00907
Organism: Cronobacter condimenti (Prokaryotes > Bacteria > Enterobacteria > Cronobacter)
Genes are placed on KEGG's reference pathway by orthology. The organism may not use every step.
Class: Metabolism > Metabolism of terpenoids and polyketides

Reactions
* Geraniol => Geranial. Geraniol + NADP+ <=> Geranial + NADPH + H+ (R03581, EC 1.1.1.183). Catalysed by alcohol/geraniol dehydrogenase (NADP+): AFK62_02710.
* 7-Methyl-3-oxo-6-octenoyl-CoA => 5-Methylhex-4-enoyl-CoA. 7-Methyl-3-oxo-6-octenoyl-CoA + CoA <=> 5-Methylhex-4-enoyl-CoA + Acetyl-CoA (R08091, EC 2.3.1.16). Catalysed by acetyl-CoA acyltransferase: fadA (AFK62_01560), fadI (AFK62_13675).
* (2E)-5-Methylhexa-2,4-dienoyl-CoA => 3-Hydroxy-5-methylhex-4-enoyl-CoA. (2E)-5-Methylhexa-2,4-dienoyl-CoA + H2O <=> 3-Hydroxy-5-methylhex-4-enoyl-CoA (R08093, EC 4.2.1.17). Catalysed by 3-hydroxyacyl-CoA dehydrogenase / enoyl-CoA hydratase / 3-hydroxybutyryl-CoA epimerase: fadJ (AFK62_13670); 3-hydroxyacyl-CoA dehydrogenase / enoyl-CoA hydratase / 3-hydroxybutyryl-CoA epimerase / enoyl-CoA isomerase: fadB (AFK62_01565).
* 3-Hydroxy-5-methylhex-4-enoyl-CoA => 5-Methyl-3-oxo-4-hexenoyl-CoA. 3-Hydroxy-5-methylhex-4-enoyl-CoA + NAD+ <=> 5-Methyl-3-oxo-4-hexenoyl-CoA + NADH + H+ (R08094, EC 1.1.1.35). Catalysed by 3-hydroxyacyl-CoA dehydrogenase / enoyl-CoA hydratase / 3-hydroxybutyryl-CoA epimerase: fadJ; 3-hydroxyacyl-CoA dehydrogenase / enoyl-CoA hydratase / 3-hydroxybutyryl-CoA epimerase / enoyl-CoA isomerase: fadB.
* 5-Methyl-3-oxo-4-hexenoyl-CoA => 3-Methylcrotonyl-CoA. 5-Methyl-3-oxo-4-hexenoyl-CoA + CoA <=> 3-Methylcrotonyl-CoA + Acetyl-CoA (R08095, EC 2.3.1.16). Catalysed by acetyl-CoA acyltransferase: fadA, fadI.
* cis-2-Methyl-5-isopropylhexa-2,5-dienoyl-CoA => 3-Hydroxy-2,6-dimethyl-5-methylene-heptanoyl-CoA. cis-2-Methyl-5-isopropylhexa-2,5-dienoyl-CoA + H2O <=> 3-Hydroxy-2,6-dimethyl-5-methylene-heptanoyl-CoA (R06411, EC 4.2.1.17). Catalysed by 3-hydroxyacyl-CoA dehydrogenase / enoyl-CoA hydratase / 3-hydroxybutyryl-CoA epimerase: fadJ; 3-hydroxyacyl-CoA dehydrogenase / enoyl-CoA hydratase / 3-hydroxybutyryl-CoA epimerase / enoyl-CoA isomerase: fadB.
* trans-2-Methyl-5-isopropylhexa-2,5-dienoyl-CoA => 3-Hydroxy-2,6-dimethyl-5-methylene-heptanoyl-CoA. trans-2-Methyl-5-isopropylhexa-2,5-dienoyl-CoA + H2O <=> 3-Hydroxy-2,6-dimethyl-5-methylene-heptanoyl-CoA (R06412, EC 4.2.1.17). Catalysed by 3-hydroxyacyl-CoA dehydrogenase / enoyl-CoA hydratase / 3-hydroxybutyryl-CoA epimerase: fadJ; 3-hydroxyacyl-CoA dehydrogenase / enoyl-CoA hydratase / 3-hydroxybutyryl-CoA epimerase / enoyl-CoA isomerase: fadB.
* Nerol => cis-Citral. Nerol + NADP+ <=> cis-Citral + NADPH + H+ (R08083, EC 1.1.1.183). Catalysed by alcohol/geraniol dehydrogenase (NADP+): AFK62_02710.
